A KEGG organism pathway
Organism: Corynebacterium choanae (Prokaryotes > Bacteria > Actinomycetota > Corynebacterium)
Derived from the reference map by orthology, which does not show that the pathway is active here.

Reaction sequence 1 (genes listed for only part of it):
Step 1: GTP => Formamidopyrimidine nucleoside triphosphate. GTP + H2O <=> Formamidopyrimidine nucleoside triphosphate (R00428, EC 3.5.4.16). Catalysed by GTP cyclohydrolase IA: folE (CCHOA_01605).
Step 2: Formamidopyrimidine nucleoside triphosphate => 2,5-Diaminopyrimidine nucleoside triphosphate. Formamidopyrimidine nucleoside triphosphate + H2O <=> 2,5-Diaminopyrimidine nucleoside triphosphate + Formate (R05046, EC 3.5.4.16). Catalysed by GTP cyclohydrolase IA: folE.
Step 3: 2,5-Diaminopyrimidine nucleoside triphosphate <=> 2,5-Diamino-6-(5'-triphosphoryl-3',4'-trihydroxy-2'-oxopentyl)-amino-4-oxopyrimidine (R05048, EC 3.5.4.16). Catalysed by GTP cyclohydrolase IA: folE.
Step 4: 2,5-Diamino-6-(5'-triphosphoryl-3',4'-trihydroxy-2'-oxopentyl)-amino-4-oxopyrimidine => 7,8-Dihydroneopterin 3'-triphosphate. 7,8-Dihydroneopterin 3'-triphosphate + H2O <=> 2,5-Diamino-6-(5'-triphosphoryl-3',4'-trihydroxy-2'-oxopentyl)-amino-4-oxopyrimidine (R04639, EC 3.5.4.16). Catalysed by GTP cyclohydrolase IA: folE.
Step 5: 7,8-Dihydroneopterin 3'-triphosphate => Dihydroneopterin phosphate. Reaction R04638. No gene is listed for this step.
Step 6: Dihydroneopterin phosphate => 7,8-Dihydroneopterin. Reaction R04621. No gene is listed for this step.
Step 7: 7,8-Dihydroneopterin => 6-(Hydroxymethyl)-7,8-dihydropterin. 7,8-Dihydroneopterin <=> Glycolaldehyde + 6-(Hydroxymethyl)-7,8-dihydropterin (R03504, EC 4.1.2.25). Catalysed by 7,8-dihydroneopterin aldolase/epimerase/oxygenase: folB (CCHOA_01615).
Step 8: 6-(Hydroxymethyl)-7,8-dihydropterin => 6-Hydroxymethyl-7,8-dihydropterin diphosphate. ATP + 6-(Hydroxymethyl)-7,8-dihydropterin <=> AMP + 6-Hydroxymethyl-7,8-dihydropterin diphosphate (R03503, EC 2.7.6.3). Catalysed by 2-amino-4-hydroxy-6-hydroxymethyldihydropteridine diphosphokinase: sulD (CCHOA_01620).
Step 9: From the product of step 7: 6-(Hydroxymethyl)-7,8-dihydropterin => Dihydropteroate. 6-(Hydroxymethyl)-7,8-dihydropterin + 4-Aminobenzoate <=> Dihydropteroate + H2O (R03066, EC 2.5.1.15). Catalysed by dihydropteroate synthase: folP1 (CCHOA_01610).
Step 10: From the product of step 8: 6-Hydroxymethyl-7,8-dihydropterin diphosphate => Dihydropteroate. 6-Hydroxymethyl-7,8-dihydropterin diphosphate + 4-Aminobenzoate <=> Diphosphate + Dihydropteroate (R03067, EC 2.5.1.15). Catalysed by dihydropteroate synthase: folP1.
Step 11: Dihydropteroate => Dihydrofolate. ATP + Dihydropteroate + L-Glutamate <=> ADP + Orthophosphate + Dihydrofolate (R02237, EC 6.3.2.12, 6.3.2.17). Catalysed by dihydrofolate synthase / folylpolyglutamate synthase: fgs (CCHOA_08670).
Step 12: Dihydrofolate <=> Tetrahydrofolate. Tetrahydrofolate + NAD+ <=> Dihydrofolate + NADH + H+ (R00936, EC 1.5.1.3). Catalysed by dihydrofolate reductase: folA (CCHOA_03195). Alternatively: Tetrahydrofolate + NADP+ <=> Dihydrofolate + NADPH + H+ (R00939, EC 1.5.1.3). Catalysed by dihydrofolate reductase: folA.

Further reactions:
  GTP => (8S)-3',8-Cyclo-7,8-dihydroguanosine 5'-triphosphate. GTP + S-Adenosyl-L-methionine + Reduced acceptor <=> (8S)-3',8-Cyclo-7,8-dihydroguanosine 5'-triphosphate + 5'-Deoxyadenosine + L-Methionine + Acceptor (R09394, EC 4.1.99.22). Catalysed by GTP 3',8-cyclase: moaA (CCHOA_05155).
  (8S)-3',8-Cyclo-7,8-dihydroguanosine 5'-triphosphate => Precursor Z. (8S)-3',8-Cyclo-7,8-dihydroguanosine 5'-triphosphate + H2O <=> Precursor Z + Diphosphate (R11372, EC 4.6.1.17). Catalysed by cyclic pyranopterin monophosphate synthase: moaC2 (CCHOA_05145).
  Adenylated molybdopterin => Molybdoenzyme molybdenum cofactor. Adenylated molybdopterin + Molybdate <=> Molybdoenzyme molybdenum cofactor + AMP + H2O (R09735, EC 2.10.1.1). Catalysed by molybdopterin molybdotransferase: moeA1 (CCHOA_03390), moeA2 (CCHOA_05150).
  7,8-Dihydroneopterin => 7,8-Dihydroxanthopterin. 7,8-Dihydroneopterin + Oxygen <=> 7,8-Dihydroxanthopterin + Formate + Glycolaldehyde (R11037, EC 1.13.11.81). Catalysed by 7,8-dihydroneopterin aldolase/epimerase/oxygenase: folB.
  7,8-Dihydroneopterin <=> 7,8-Dihydromonapterin (R11073, EC 5.1.99.8). Catalysed by 7,8-dihydroneopterin aldolase/epimerase/oxygenase: folB.
  Dihydrofolate <=> Folate. Dihydrofolate + NAD+ <=> Folate + NADH + H+ (R02235, EC 1.5.1.3). Catalysed by dihydrofolate reductase: folA.
  Folate => Tetrahydrofolate. Tetrahydrofolate + 2 NAD+ <=> Folate + 2 NADH + 2 H+ (R00937, EC 1.5.1.3). Catalysed by dihydrofolate reductase: folA.
  Tetrahydrofolate <=> THF-L-glutamate. ATP + Tetrahydrofolate + L-Glutamate <=> ADP + Orthophosphate + THF-L-glutamate (R00942, EC 6.3.2.17). Catalysed by dihydrofolate synthase / folylpolyglutamate synthase: fgs.
  Folate => Tetrahydrofolate. Tetrahydrofolate + 2 NADP+ <=> Folate + 2 NADPH + 2 H+ (R00940, EC 1.5.1.3). Catalysed by dihydrofolate reductase: folA.
  Dihydrofolate <=> Folate. Dihydrofolate + NADP+ <=> Folate + NADPH + H+ (R02236, EC 1.5.1.3). Catalysed by dihydrofolate reductase: folA.
  7,8-Dihydrobiopterin => Tetrahydrobiopterin. Tetrahydrobiopterin + NADP+ <=> 7,8-Dihydrobiopterin + NADPH + H+ (R11765, EC 1.5.1.3). Catalysed by dihydrofolate reductase: folA.
  Chorismate => 4-Amino-4-deoxychorismate. Chorismate + L-Glutamine <=> 4-Amino-4-deoxychorismate + L-Glutamate (R01716, EC 2.6.1.85). Catalysed by para-aminobenzoate synthetase: pabB (CCHOA_01820).
  4-Amino-4-deoxychorismate => 4-Aminobenzoate. 4-Amino-4-deoxychorismate <=> 4-Aminobenzoate + Pyruvate (R05553, EC 4.1.3.38). Catalysed by 4-amino-4-deoxychorismate lyase: CCHOA_01975.
  THF-polyglutamate <=> THF-polyglutamate. ATP + THF-polyglutamate(n) + L-Glutamate <=> ADP + Orthophosphate + THF-polyglutamate(n+1) (R04241, EC 6.3.2.17). Catalysed by dihydrofolate synthase / folylpolyglutamate synthase: fgs.

The pathway described above: Folate biosynthesis - Corynebacterium choanae
KEGG pathway ccho00790
Class: Metabolism > Metabolism of cofactors and vitamins
